Coenzyme A biosynthesis in Convivina intestini

Class: Cofactor biosynthesis. Proteins placed by automatic annotation (unreviewed entries).

Sub-pathway: CoA from (R)-pantothenate
Step 3 of 5: phosphopantothenoylcysteine decarboxylase (EC 4.1.1.36); phosphopantothenate--cysteine ligase (CTP) (EC 6.3.2.5). Genes: coaBC (C7384_10132, A0A2U1DEW0)
  N-[(R)-4-phosphopantothenoyl]-L-cysteine + H(+) = (R)-4'-phosphopantetheine + CO2 [RHEA:16793]
  (R)-4'-phosphopantothenate + L-cysteine + CTP = N-[(R)-4-phosphopantothenoyl]-L-cysteine + CMP + diphosphate + H(+) [RHEA:19397]
Step 4 of 5: pantetheine-phosphate adenylyltransferase (EC 2.7.7.3). Genes: coaD (C7384_102132, A0A2U1DCL4)
  (R)-4'-phosphopantetheine + ATP + H(+) = 3'-dephospho-CoA + diphosphate [RHEA:19801]
Step 5 of 5: dephospho-CoA kinase (EC 2.7.1.24). Genes: coaE (C7384_102211, A0A2U1DCJ2)
  3'-dephospho-CoA + ATP = ADP + CoA + H(+) [RHEA:18245]

Not placed at a step:
Other members. Genes: C7384_10699 (A0A2U1D8D4)
